Alanine, aspartate and glutamate metabolism - Frateuria aurantia
KEGG pathway fau00250
Organism: Frateuria aurantia (Prokaryotes > Bacteria > other Gammaproteobacteria > Frateuria)
Derived from the reference map by orthology, which does not show that the pathway is active here.
Class: Metabolism > Amino acid metabolism

## Reactions
- Succinate semialdehyde => Succinate. Succinate semialdehyde + NAD+ + H2O <=> Succinate + NADH + H+ (R00713, EC 1.2.1.16, 1.2.1.24). Catalysed by succinate-semialdehyde dehydrogenase / glutarate-semialdehyde dehydrogenase: Fraau_1624, Fraau_3116; succinate-semialdehyde dehydrogenase: Fraau_1249.
- Succinate semialdehyde => Succinate. Succinate semialdehyde + NADP+ + H2O <=> Succinate + NADPH + H+ (R00714, EC 1.2.1.16, 1.2.1.79). Catalysed by succinate-semialdehyde dehydrogenase / glutarate-semialdehyde dehydrogenase: Fraau_1624, Fraau_3116; succinate-semialdehyde dehydrogenase: Fraau_1249.
- L-Glutamate <=> Ammonia + 2-Oxoglutarate. L-Glutamate + NAD+ + H2O <=> 2-Oxoglutarate + Ammonia + NADH + H+ (R00243, EC 1.4.1.2). Catalysed by glutamate dehydrogenase: Fraau_1886.
- L-Glutamate <=> Ammonia + 2-Oxoglutarate. L-Glutamate + NADP+ + H2O <=> 2-Oxoglutarate + Ammonia + NADPH + H+ (R00248, EC 1.4.1.13). Catalysed by glutamate synthase (NADPH) large chain: Fraau_3000; glutamate synthase (NADPH) small chain: Fraau_2999.
- L-Glutamine + 2-Oxoglutarate => L-Glutamate. 2 L-Glutamate + NADP+ <=> L-Glutamine + 2-Oxoglutarate + NADPH + H+ (R00114, EC 1.4.1.13). Catalysed by glutamate synthase (NADPH) large chain: Fraau_3000; glutamate synthase (NADPH) small chain: Fraau_2999.
- L-Glutamate => L-Glutamine. ATP + L-Glutamate + Ammonia <=> ADP + Orthophosphate + L-Glutamine (R00253, EC 6.3.1.2). Catalysed by glutamine synthetase: Fraau_3258.
- L-Glutamine => Ammonia + L-Glutamate. L-Glutamine + H2O <=> L-Glutamate + Ammonia (R00256, EC 6.3.5.5). Catalysed by carbamoyl-phosphate synthase large subunit: Fraau_1346; carbamoyl-phosphate synthase small subunit: Fraau_1345.
- L-Glutamine => Carbamoyl phosphate. 2 ATP + L-Glutamine + HCO3- + H2O <=> 2 ADP + Orthophosphate + L-Glutamate + Carbamoyl phosphate (R00575, EC 6.3.5.5). Catalysed by carbamoyl-phosphate synthase large subunit: Fraau_1346; carbamoyl-phosphate synthase small subunit: Fraau_1345.
- 2-Oxoglutaramate => 2-Oxoglutarate. 2-Oxoglutaramate + H2O <=> 2-Oxoglutarate + Ammonia (R00269, EC 3.5.1.3). Catalysed by omega-amidase: Fraau_2439.
- L-Glutamine => D-Glucosamine 6-phosphate. L-Glutamine + D-Fructose 6-phosphate <=> L-Glutamate + D-Glucosamine 6-phosphate (R00768, EC 2.6.1.16). Catalysed by glutamine---fructose-6-phosphate transaminase (isomerizing): Fraau_2989.
- L-Glutamine => 5-Phosphoribosylamine. 5-Phosphoribosylamine + Diphosphate + L-Glutamate <=> L-Glutamine + 5-Phospho-alpha-D-ribose 1-diphosphate + H2O (R01072, EC 2.4.2.14). Catalysed by amidophosphoribosyltransferase: Fraau_2169.
- (S)-1-Pyrroline-5-carboxylate <=> L-Glutamate. (S)-1-Pyrroline-5-carboxylate + NAD+ + 2 H2O <=> L-Glutamate + NADH + H+ (R00707, EC 1.2.1.88). Catalysed by RHH-type transcriptional regulator, proline utilization regulon repressor / proline dehydrogenase / delta 1-pyrroline-5-carboxylate dehydrogenase: Fraau_2746.
- (S)-1-Pyrroline-5-carboxylate <=> L-Glutamate. (S)-1-Pyrroline-5-carboxylate + NADP+ + 2 H2O <=> L-Glutamate + NADPH + H+ (R00708, EC 1.2.1.88). Catalysed by RHH-type transcriptional regulator, proline utilization regulon repressor / proline dehydrogenase / delta 1-pyrroline-5-carboxylate dehydrogenase: Fraau_2746.
- L-Alanine <=> Pyruvate. L-Alanine + 2-Oxoglutarate <=> Pyruvate + L-Glutamate (R00258, EC 2.6.1.2). Catalysed by alanine-synthesizing transaminase: Fraau_2701.
- 2-Oxosuccinamate => Oxaloacetate. 2-Oxosuccinamate + H2O <=> Oxaloacetate + Ammonia (R00348, EC 3.5.1.3). Catalysed by omega-amidase: Fraau_2439.
- L-Aspartate <=> Oxaloacetate. L-Aspartate + 2-Oxoglutarate <=> Oxaloacetate + L-Glutamate (R00355, EC 2.6.1.1). Catalysed by aspartate aminotransferase: Fraau_2636.
- L-Aspartate <=> L-Asparagine. ATP + L-Aspartate + L-Glutamine + H2O <=> AMP + Diphosphate + L-Asparagine + L-Glutamate (R00578, EC 6.3.5.4). Catalysed by asparagine synthase (glutamine-hydrolysing): Fraau_1700.
- L-Aspartate => N6-(1,2-Dicarboxyethyl)-AMP. GTP + IMP + L-Aspartate <=> GDP + Orthophosphate + N6-(1,2-Dicarboxyethyl)-AMP (R01135, EC 6.3.4.4). Catalysed by adenylosuccinate synthase: Fraau_2488.
- N6-(1,2-Dicarboxyethyl)-AMP => Fumarate. N6-(1,2-Dicarboxyethyl)-AMP <=> Fumarate + AMP (R01083, EC 4.3.2.2). Catalysed by adenylosuccinate lyase: Fraau_1680.
- L-Aspartate => N-Carbamoyl-L-aspartate. Carbamoyl phosphate + L-Aspartate <=> Orthophosphate + N-Carbamoyl-L-aspartate (R01397, EC 2.1.3.2). Catalysed by aspartate carbamoyltransferase catalytic subunit: Fraau_2328.
- L-Aspartate => N-(L-Arginino)succinate. ATP + L-Citrulline + L-Aspartate <=> AMP + Diphosphate + N-(L-Arginino)succinate (R01954, EC 6.3.4.5). Catalysed by argininosuccinate synthase: Fraau_2112.
- N-(L-Arginino)succinate => Fumarate. N-(L-Arginino)succinate <=> Fumarate + L-Arginine (R01086, EC 4.3.2.1). Catalysed by argininosuccinate lyase: Fraau_2105.

## Other genes on the map
- Fraau_0785: L-asparaginase/GlutRNAGln amidotransferase subunit
